Molybdopterin biosynthesis in Dyadobacter fermentans DSM 18053

Genome GCF_000023125.1 (Bacteroidota); 10 of 12 orthologous groups present.

- ModA, ABC-type molybdate transport system, periplasmic component (COG0725): DFER_RS15550 (WP_015812600.1, 250 aa)
- ModB, ABC-type molybdate transport system, permease component (COG4149): DFER_RS15555 (WP_015812601.1, 224 aa)
- MoaA, GTP 3',8-cyclase MoaA (COG2896; EC 4.1.99.22): DFER_RS15160 (WP_015812528.1, 330 aa)
- MoaC, Molybdenum cofactor biosynthesis enzyme MoaC (COG0315; EC 4.6.1.17): DFER_RS15165 (WP_015812529.1, 302 aa)
- MoaE, Molybdopterin synthase catalytic subunit MoaE (COG0314; EC 2.8.1.12): DFER_RS15170 (WP_015812530.1, 146 aa)
- MoaD, Molybdopterin synthase sulfur carrier subunit MoaD (COG1977; EC 2.8.1.12): DFER_RS15175 (WP_015812531.1, 79 aa)
- MobA, Molybdopterin-guanine dinucleotide biosynthesis protein A (COG0746; EC 2.7.7.77): DFER_RS13160 (WP_015812131.1, 206 aa)
- ThiF, Molybdopterin biosynthesis adenylyltransferase (COG0476; EC 2.7.7.80): DFER_RS12155 (WP_015811931.1, 347 aa)
- MoeA, Molybdopterin Mo-transferase (COG0303; EC 2.10.1.1): DFER_RS15180 (WP_015812532.1, 396 aa)
- MoaB, Molybdopterin adenylyltransferase MoaB/MogA (COG0521; EC 2.7.7.75): DFER_RS15165 (WP_015812529.1, 302 aa)
Not found in this genome: ModC (COG4148), MobB (COG1763)
